Schizosaccharomyces_pombe (Yeast-Species-GEMs, models): Autophagy - yeast
Organism: Schizosaccharomyces pombe
33 reactions and 10 genes.

reaction | equation | compartment | EC | gene rule | PMID
r_0074: 4PP-IP5 pyrophosphorylation to 4,5-PP2-IP4 | 4-diphospho-1D-myo-inositol pentakisphosphate + ATP + 2 H+ => 4,5-bis(diphospho)-1D-myo-inositol tetrakisphosphate + ADP + H2O | cytoplasm | 2.7.4.21 | YCZ8_SCHPO | -
r_0083: 5-diphosphoinositol-1,2,3,4,6-pentakisphosphate synthase | ATP + H+ + myo-inositol hexakisphosphate => 5-diphospho-1D-myo-inositol pentakisphosphate + ADP | cytoplasm | 2.7.4.21 | YCZ8_SCHPO | -
r_0093: 6PP-IP5 pyrophosphorylation to 5,6-PP2-IP4 | 6-diphospho-1D-myo-inositol pentakisphosphate + ATP + 2 H+ => 5,6-bis(diphospho)-1D-myo-inositol tetrakisphosphate + ADP + H2O | cytoplasm | 2.7.4.21 | YCZ8_SCHPO | -
r_0358: diphosphoinositol-1,3,4,6-tetrakisphosphate synthase | ATP + 5 H+ + myo-inositol 1,3,4,5,6-pentakisphosphate + 2 phosphate => 5,6-bis(diphospho)-1D-myo-inositol tetrakisphosphate + ADP + 2 H2O | cytoplasm | 2.7.4.21 | YCZ8_SCHPO | -
r_0574: inositol-1,4,5-triphosphate 6-kinase, nucleus | 1D-myo-inositol 1,4,5-trisphosphate + ATP + H+ => 1D-myo-inositol 1,4,5,6-tetrakisphosphate + ADP | nucleus | 2.7.1.151 | YK64_SCHPO | -
r_0573: inositol-1,4,5,6- tetrakisphosphate 3-kinase, nucleus | 1D-myo-inositol 1,4,5,6-tetrakisphosphate + ATP + H+ => ADP + myo-inositol 1,3,4,5,6-pentakisphosphate | nucleus | 2.7.1.151 | YK64_SCHPO | -
r_0575: inositol-1,4,5-trisphosphate 3-kinase, nucleus | 1D-myo-inositol 1,4,5-trisphosphate + ATP + H+ => 1D-myo-inositol 1,3,4,5-tetrakisphosphate + ADP | nucleus | 2.7.1.151 | YK64_SCHPO | -
r_0572: inositol-1,3,4,5-triphosphate 6-kinase, nucleus | 1D-myo-inositol 1,3,4,5-tetrakisphosphate + ATP + H+ => ADP + myo-inositol 1,3,4,5,6-pentakisphosphate | nucleus | 2.7.1.151 | YK64_SCHPO | -
r_0993: serine palmitotransferase | L-serine + palmitoyl-CoA => 3-ketosphinganine + CO2 + CoA | endoplasmic reticulum | 2.3.1.50 | LCB2_SCHPO and LCB1_SCHPO | -
r_2852: phosphatidylinositol 3-kinase (1-16:0, 2-16:1), vacuolar membrane | 1-phosphatidyl-1D-myo-inositol (1-16:0, 2-16:1) + ATP => H+ + ADP + 1-phosphatidyl-1D-myo-inositol 3-phosphate (1-16:0, 2-16:1) | vacuolar membrane | 2.7.1.137, 2.7.11.1 | PPK19_SCHPO and VPS34_SCHPO | -
r_2853: phosphatidylinositol 3-kinase (1-16:1, 2-16:1), vacuolar membrane | ATP + 1-phosphatidyl-1D-myo-inositol (1-16:1, 2-16:1) => H+ + ADP + 1-phosphatidyl-1D-myo-inositol 3-phosphate (1-16:1, 2-16:1) | vacuolar membrane | 2.7.1.137, 2.7.11.1 | PPK19_SCHPO and VPS34_SCHPO | -
r_2854: phosphatidylinositol 3-kinase (1-18:0, 2-16:1), vacuolar membrane | ATP + 1-phosphatidyl-1D-myo-inositol (1-18:0, 2-16:1) => H+ + ADP + 1-phosphatidyl-1D-myo-inositol 3-phosphate (1-18:0, 2-16:1) | vacuolar membrane | 2.7.1.137, 2.7.11.1 | PPK19_SCHPO and VPS34_SCHPO | -
r_2855: phosphatidylinositol 3-kinase (1-18:1, 2-16:1), vacuolar membrane | ATP + 1-phosphatidyl-1D-myo-inositol (1-18:1, 2-16:1) => H+ + ADP + 1-phosphatidyl-1D-myo-inositol 3-phosphate (1-18:1, 2-16:1) | vacuolar membrane | 2.7.1.137, 2.7.11.1 | PPK19_SCHPO and VPS34_SCHPO | -
r_2856: phosphatidylinositol 3-kinase (1-16:0, 2-18:1), vacuolar membrane | ATP + 1-phosphatidyl-1D-myo-inositol (1-16:0, 2-18:1) => H+ + ADP + 1-phosphatidyl-1D-myo-inositol 3-phosphate (1-16:0, 2-18:1) | vacuolar membrane | 2.7.1.137, 2.7.11.1 | PPK19_SCHPO and VPS34_SCHPO | -
r_2857: phosphatidylinositol 3-kinase (1-16:1, 2-18:1), vacuolar membrane | ATP + 1-phosphatidyl-1D-myo-inositol (1-16:1, 2-18:1) => H+ + ADP + 1-phosphatidyl-1D-myo-inositol 3-phosphate (1-16:1, 2-18:1) | vacuolar membrane | 2.7.1.137, 2.7.11.1 | PPK19_SCHPO and VPS34_SCHPO | -
r_2858: phosphatidylinositol 3-kinase (1-18:0, 2-18:1), vacuolar membrane | ATP + 1-phosphatidyl-1D-myo-inositol (1-18:0, 2-18:1) => H+ + ADP + 1-phosphatidyl-1D-myo-inositol 3-phosphate (1-18:0, 2-18:1) | vacuolar membrane | 2.7.1.137, 2.7.11.1 | PPK19_SCHPO and VPS34_SCHPO | -
r_2859: phosphatidylinositol 3-kinase (1-18:1, 2-18:1), vacuolar membrane | ATP + 1-phosphatidyl-1D-myo-inositol (1-18:1, 2-18:1) => H+ + ADP + 1-phosphatidyl-1D-myo-inositol 3-phosphate (1-18:1, 2-18:1) | vacuolar membrane | 2.7.1.137, 2.7.11.1 | PPK19_SCHPO and VPS34_SCHPO | -
r_3120: PI 3-P phosphatase (1-16:0, 2-16:1), cytoplasm | H2O + 1-phosphatidyl-1D-myo-inositol 3-phosphate (1-16:0, 2-16:1) => phosphate + 1-phosphatidyl-1D-myo-inositol (1-16:0, 2-16:1) | cytoplasm | 3.1.3.-, 3.1.3.36, 3.1.3.64 | YMR1_SCHPO or SYJ1_SCHPO | -
r_3121: PI 3-P phosphatase (1-16:1, 2-16:1), cytoplasm | H2O + 1-phosphatidyl-1D-myo-inositol 3-phosphate (1-16:1, 2-16:1) => phosphate + 1-phosphatidyl-1D-myo-inositol (1-16:1, 2-16:1) | cytoplasm | 3.1.3.-, 3.1.3.36, 3.1.3.64 | YMR1_SCHPO or SYJ1_SCHPO | -
r_3122: PI 3-P phosphatase (1-18:0, 2-16:1), cytoplasm | H2O + 1-phosphatidyl-1D-myo-inositol 3-phosphate (1-18:0, 2-16:1) => phosphate + 1-phosphatidyl-1D-myo-inositol (1-18:0, 2-16:1) | cytoplasm | 3.1.3.-, 3.1.3.36, 3.1.3.64 | YMR1_SCHPO or SYJ1_SCHPO | -
r_3123: PI 3-P phosphatase (1-18:1, 2-16:1), cytoplasm | H2O + 1-phosphatidyl-1D-myo-inositol 3-phosphate (1-18:1, 2-16:1) => phosphate + 1-phosphatidyl-1D-myo-inositol (1-18:1, 2-16:1) | cytoplasm | 3.1.3.-, 3.1.3.36, 3.1.3.64 | YMR1_SCHPO or SYJ1_SCHPO | -
r_3124: PI 3-P phosphatase (1-16:0, 2-18:1), cytoplasm | H2O + 1-phosphatidyl-1D-myo-inositol 3-phosphate (1-16:0, 2-18:1) => phosphate + 1-phosphatidyl-1D-myo-inositol (1-16:0, 2-18:1) | cytoplasm | 3.1.3.-, 3.1.3.36, 3.1.3.64 | YMR1_SCHPO or SYJ1_SCHPO | -
r_3125: PI 3-P phosphatase (1-16:1, 2-18:1), cytoplasm | H2O + 1-phosphatidyl-1D-myo-inositol 3-phosphate (1-16:1, 2-18:1) => phosphate + 1-phosphatidyl-1D-myo-inositol (1-16:1, 2-18:1) | cytoplasm | 3.1.3.-, 3.1.3.36, 3.1.3.64 | YMR1_SCHPO or SYJ1_SCHPO | -
r_3126: PI 3-P phosphatase (1-18:0, 2-18:1), cytoplasm | H2O + 1-phosphatidyl-1D-myo-inositol 3-phosphate (1-18:0, 2-18:1) => phosphate + 1-phosphatidyl-1D-myo-inositol (1-18:0, 2-18:1) | cytoplasm | 3.1.3.-, 3.1.3.36, 3.1.3.64 | YMR1_SCHPO or SYJ1_SCHPO | -
r_3127: PI 3-P phosphatase (1-18:1, 2-18:1), cytoplasm | H2O + 1-phosphatidyl-1D-myo-inositol 3-phosphate (1-18:1, 2-18:1) => phosphate + 1-phosphatidyl-1D-myo-inositol (1-18:1, 2-18:1) | cytoplasm | 3.1.3.-, 3.1.3.36, 3.1.3.64 | YMR1_SCHPO or SYJ1_SCHPO | -
r_1188: L-aspartate transport | H+ [vacuole] + L-asparagine [vacuole] => H+ [cytoplasm] + L-asparagine [cytoplasm] | several | - | AVT3_SCHPO | -
r_1198: L-glutamine transport | H+ [vacuole] + L-glutamine [vacuole] => H+ [cytoplasm] + L-glutamine [cytoplasm] | several | - | AVT3_SCHPO | -
r_1202: L-isoleucine transport | L-isoleucine [vacuole] <=> L-isoleucine [cytoplasm] | several | - | ATG22_SCHPO | -
r_1204: L-isoleucine transport | H+ [vacuole] + L-isoleucine [vacuole] => H+ [cytoplasm] + L-isoleucine [cytoplasm] | several | - | AVT3_SCHPO | -
r_1208: L-leucine transport, vacuoluar | L-leucine [vacuole] <=> L-leucine [cytoplasm] | several | - | ATG22_SCHPO | -
r_1210: L-leucine transport, vacuoluar | H+ [vacuole] + L-leucine [vacuole] => H+ [cytoplasm] + L-leucine [cytoplasm] | several | - | AVT3_SCHPO | -
r_1220: L-tyrosine transport | L-tyrosine [vacuole] <=> L-tyrosine [cytoplasm] | several | - | ATG22_SCHPO | -
r_1222: L-tyrosine transport | H+ [vacuole] + L-tyrosine [vacuole] => H+ [cytoplasm] + L-tyrosine [cytoplasm] | several | - | AVT3_SCHPO | -

Genes: YCZ8_SCHPO, YK64_SCHPO, LCB2_SCHPO, LCB1_SCHPO, PPK19_SCHPO, VPS34_SCHPO, YMR1_SCHPO, SYJ1_SCHPO, AVT3_SCHPO, ATG22_SCHPO